A KEGG organism pathway
Organism: Corynebacterium freiburgense (Prokaryotes > Bacteria > Actinomycetota > Corynebacterium)
The steps and any description are KEGG's general ones. This genome's genes are matched to them by orthology.

## Genes
  cwlD (CFREI_13660): Germination-specific N-acetylmuramoyl-L-alanine amidase precursor [K01448; EC 3.5.1.28]
  ppiA (CFREI_00070): Peptidyl-prolyl cis-trans isomerase A [K03767; EC 5.2.1.8]

The pathway described above: Cationic antimicrobial peptide (CAMP) resistance - Corynebacterium freiburgense
KEGG pathway cfg01503
Class: Human Diseases > Drug resistance: antimicrobial
